Galactose metabolism in Bifidobacterium callitrichidarum

Class: Carbohydrate metabolism. Proteins placed by automatic annotation (unreviewed entries).

Member: UDP-glucose--hexose-1-phosphate uridylyltransferase (EC 2.7.7.12). Genes: galT (DF196_05715, A0A2U2NAC3)
  alpha-D-galactose 1-phosphate + UDP-alpha-D-glucose = alpha-D-glucose 1-phosphate + UDP-alpha-D-galactose [RHEA:13989]
Member: UDP-glucose 4-epimerase (EC 5.1.3.2). Genes: galE (DF196_02900, A0A2U2NC15)
  UDP-alpha-D-glucose = UDP-alpha-D-galactose [RHEA:22168]
Other members. Genes: galT (DF196_11205, A0A2U2N1D8)
